Glycolipid desaturation

Organism: Oryza australiensis
Source: Plant Reactome R-OAU-1119300

Inferred computationally, by protein orthology, from the curated rice pathway; names of forms and residue numbers follow that pathway's proteins.

Parent pathway: Fatty acid and lipid metabolism

Steps, following the curated links (steps without a link are placed after those that make their inputs):

(1) 18:1-16:1-MGDG->18:2-16:1-MGDG
Equation: 18:1-16:1-MGDG → 18:2-16:1-MGDG
Compartment: cytosol
Enzyme or catalyst: Homologues of fatty acid desaturase (LOC_OS07G23410.1), omega-6 fatty acid desaturase activity
Where:
  Homologues of fatty acid desaturase (LOC_OS07G23410.1) = any of AuLcomp6887_c0_seq1, AuLcomp6886_c0_seq1
Followed by: step 2

(2) 18:2-16:1-MGDG->18:3-16:1-MGDG
Equation: 18:2-16:1-MGDG → 18:3-16:1-MGDG
Compartment: cytosol
Enzyme or catalyst: Homologues of omega-3 fatty acid desaturase (LOC_OS07G49310.1), omega-3 fatty acid desaturase activity (EC 1.14.99)
Where:
  Homologues of omega-3 fatty acid desaturase (LOC_OS07G49310.1) = any of AuLcomp6024_c0_seq1, AuLcomp636_c0_seq1, AuLcomp6021_c0_seq1
Followed by: step 3

(3) 18:3-16:1-MGDG->18:3-16:2-MGDG
Equation: 18:3-16:1-MGDG → 18:3-16:2-MGDG
Compartment: cytosol
Enzyme or catalyst: Homologues of fatty acid desaturase (LOC_OS07G23410.1), omega-6 fatty acid desaturase activity
Followed by: step 8

(4) 18:2-16:1-MGDG->18:2-16:2-MGDG
Equation: 18:2-16:1-MGDG → 18:2-16:2-MGDG
Compartment: cytosol
Enzyme or catalyst: Homologues of fatty acid desaturase (LOC_OS07G23410.1), omega-6 fatty acid desaturase activity
Followed by: step 9

(5) 18:1-16:1-MGDG->18:1-16:2-MGDG
Equation: 18:1-16:1-MGDG → 18:1-16:2-MGDG
Compartment: cytosol
Enzyme or catalyst: Homologues of fatty acid desaturase (LOC_OS07G23410.1), omega-6 fatty acid desaturase activity
Followed by: step 10, step 6

(6) 18:1-16:2-MGDG->18:2-16:2-MGDG
Equation: 18:1-16:2-MGDG → 18:2-16:2-MGDG
Compartment: cytosol
Enzyme or catalyst: Homologues of fatty acid desaturase (LOC_OS07G23410.1), omega-6 fatty acid desaturase activity
Followed by: step 9, step 7

(7) 18:2-16:2-MGDG->18:3-16:2-MGDG
Equation: 18:2-16:2-MGDG → 18:3-16:2-MGDG
Compartment: cytosol
Enzyme or catalyst: Homologues of omega-3 fatty acid desaturase (LOC_OS07G49310.1), omega-3 fatty acid desaturase activity (EC 1.14.99)
Followed by: step 8

(8) 18:3-16:2-MGDG->18:3-16:3-MGDG
Equation: 18:3-16:2-MGDG → 18:3-16:3-MGDG
Compartment: cytosol
Enzyme or catalyst: Homologues of omega-3 fatty acid desaturase (LOC_OS07G49310.1), omega-3 fatty acid desaturase activity (EC 1.14.99)

(9) 18:2-16:2-MGDG->18:2-16:3-MGDG
Equation: 18:2-16:2-MGDG → 18:2-16:3-MGDG
Compartment: cytosol
Enzyme or catalyst: Homologues of omega-3 fatty acid desaturase (LOC_OS07G49310.1), omega-3 fatty acid desaturase activity (EC 1.14.99)
Followed by: step 12

(10) 18:1-16:2-MGDG->18:1-16:3-MGDG
Equation: 18:1-16:2-MGDG → 18:1-16:3-MGDG
Compartment: cytosol
Enzyme or catalyst: Homologues of omega-3 fatty acid desaturase (LOC_OS07G49310.1), omega-3 fatty acid desaturase activity (EC 1.14.99)
Followed by: step 11

(11) 18:1-16:3-MGDG->18:2-16:3-MGDG
Equation: 18:1-16:3-MGDG → 18:2-16:3-MGDG
Compartment: cytosol
Enzyme or catalyst: Homologues of fatty acid desaturase (LOC_OS07G23410.1), omega-6 fatty acid desaturase activity
Followed by: step 12

(12) 18:2-16:3-MGDG->18:3-16:3-MGDG
Equation: 18:2-16:3-MGDG → 18:3-16:3-MGDG
Compartment: cytosol
Enzyme or catalyst: Homologues of omega-3 fatty acid desaturase (LOC_OS07G49310.1), omega-3 fatty acid desaturase activity (EC 1.14.99)

(13) 18:1-16:0-MGDG->18:2-16:0-MGDG
Equation: 18:1-16:0-MGDG → 18:2-16:0-MGDG
Compartment: cytosol
Enzyme or catalyst: Homologues of fatty acid desaturase (LOC_OS07G23410.1), omega-6 fatty acid desaturase activity
Followed by: step 14

(14) 18:2-16:0-MGDG->18:3-16:0-MGDG
Equation: 18:2-16:0-MGDG → 18:3-16:0-MGDG
Compartment: cytosol
Enzyme or catalyst: Homologues of omega-3 fatty acid desaturase (LOC_OS07G49310.1), omega-3 fatty acid desaturase activity (EC 1.14.99)

(15) 18:2-18:2-DGDG->18:3-18:2-DGDG
Equation: 18:2-18:2-DGDG → 18:3-18:2-DGDG
Compartment: cytosol
Enzyme or catalyst: Homologues of omega-3 fatty acid desaturase (LOC_OS07G49310.1), omega-3 fatty acid desaturase activity (EC 1.14.99)
Followed by: step 16

(16) 18:3-18:2-DGDG->18:3-18:3-DGDG
Equation: 18:3-18:2-DGDG → 18:3-18:3-DGDG
Compartment: cytosol
Enzyme or catalyst: Homologues of omega-3 fatty acid desaturase (LOC_OS07G49310.1), omega-3 fatty acid desaturase activity (EC 1.14.99)

(17) 18:2-18:2-DGDG->18:2-18:3-DGDG
Equation: 18:2-18:2-DGDG → 18:2-18:3-DGDG
Compartment: cytosol
Enzyme or catalyst: Homologues of omega-3 fatty acid desaturase (LOC_OS07G49310.1), omega-3 fatty acid desaturase activity (EC 1.14.99)
Followed by: step 18

(18) 18:2-18:3-DGDG->18:3-18:3-DGDG
Equation: 18:2-18:3-DGDG → 18:3-18:3-DGDG
Compartment: cytosol
Enzyme or catalyst: Homologues of omega-3 fatty acid desaturase (LOC_OS07G49310.1), omega-3 fatty acid desaturase activity (EC 1.14.99)

(19) 18:1-16:0-DGDG->18:2-16:0-DGDG
Equation: 18:1-16:0-DGDG → 18:2-16:0-DGDG
Compartment: cytosol
Enzyme or catalyst: Homologues of fatty acid desaturase (LOC_OS07G23410.1), omega-6 fatty acid desaturase activity
Followed by: step 20

(20) 18:2-16:0-DGDG->18:3-16:0-DGDG
Equation: 18:2-16:0-DGDG → 18:3-16:0-DGDG
Compartment: cytosol
Enzyme or catalyst: Homologues of omega-3 fatty acid desaturase (LOC_OS07G49310.1), omega-3 fatty acid desaturase activity (EC 1.14.99)

(21) 18:2-18:2-MGDG->18:2-18:3-MGDG
Equation: 18:2-18:2-MGDG → 18:2-18:3-MGDG
Compartment: cytosol
Enzyme or catalyst: Homologues of omega-3 fatty acid desaturase (LOC_OS07G49310.1), omega-3 fatty acid desaturase activity (EC 1.14.99)
Followed by: step 22

(22) 18:2-18:3-MGDG->18:3-18:3-MGDG
Equation: 18:2-18:3-MGDG → 18:3-18:3-MGDG
Compartment: cytosol
Enzyme or catalyst: Homologues of omega-3 fatty acid desaturase (LOC_OS07G49310.1), omega-3 fatty acid desaturase activity (EC 1.14.99)

(23) 18:2-18:2-MGDG->18:3-18:2-MGDG
Equation: 18:2-18:2-MGDG → 18:3-18:2-MGDG
Compartment: cytosol
Enzyme or catalyst: Homologues of omega-3 fatty acid desaturase (LOC_OS07G49310.1), omega-3 fatty acid desaturase activity (EC 1.14.99)
Followed by: step 24

(24) 18:3-18:2-MGDG->18:3-18:3-MGDG
Equation: 18:3-18:2-MGDG → 18:3-18:3-MGDG
Compartment: cytosol
Enzyme or catalyst: Homologues of omega-3 fatty acid desaturase (LOC_OS07G49310.1), omega-3 fatty acid desaturase activity (EC 1.14.99)

(25) 16:0-18:2-DGDG->16:0-18:3-DGDG
Equation: 16:0-18:2-DGDG → 16:0-18:3-DGDG
Compartment: cytosol
Enzyme or catalyst: Homologues of omega-3 fatty acid desaturase (LOC_OS07G49310.1), omega-3 fatty acid desaturase activity (EC 1.14.99)

Genes (5): AuLcomp6021_c0_seq1, AuLcomp6024_c0_seq1, AuLcomp636_c0_seq1, AuLcomp6886_c0_seq1, AuLcomp6887_c0_seq1